One subsystem of AGORA2 Christensenella massiliensis Marseille P2438, a genome-scale metabolic model of Christensenella massiliensis Marseille P2438, version 2.01: 14 reactions and 24 genes.

1. D-Fructose 1-Phosphate D-Glyceraldehyde-3-Phosphate-Lyase, EC 4.1.2.13
   D-Fructose 1-phosphate ⇌ Dihydroxyacetone phosphate + D-Glyceraldehyde  (cytosol)
   Genes: BN6468_RS05115 or BN6468_RS01535 or BN6468_RS08350

2. L-fucose isomerase, EC 5.3.1.25
   L-fucose ⇌ L-fuculose  (cytosol)
   Genes: BN6468_RS06230 or BN6468_RS07610

3. mannitol-1-phosphate 5-dehydrogenase, EC 1.1.1.17
   D-Mannitol 1-phosphate + NAD+ ⇌ D-Fructose 6-phosphate + H+ + NADH  (cytosol)
   Genes: BN6468_RS05140

4. Mannose-6-Phosphate Isomerase, EC 5.3.1.8
   D-Mannose 6-phosphate ⇌ D-Fructose 6-phosphate  (cytosol)
   Genes: BN6468_RS01425 or BN6468_RS06640

5. sorbitol-6-phosphate dehydrogenase, EC 1.1.1.140
   NAD+ + D-Sorbitol 6-phosphate ⇌ D-Fructose 6-phosphate + H+ + NADH  (cytosol)
   Genes: BN6468_RS08360

6. Mannose-1-Phosphate Guanylyltransferase (GDP), EC 2.7.7.22
   GDP + H+ + D-Mannose 1-phosphate → GDP-alpha-D-mannose(2-) + phosphate  (cytosol)
   Genes: BN6468_RS01430

7. Alpha-galactosidase (EC 3.2.1.22)
   H2O + mannotriose (beta-1,4) ⇌ D-Galactose + Melibiose  (cytosol)
   Genes: BN6468_RS10685

8. Phosphomannomutase, EC 5.4.2.8
   D-Mannose 1-phosphate ⇌ D-Mannose 6-phosphate  (cytosol)
   Genes: BN6468_RS06735 or BN6468_RS01420

9. L-rhamnose isomerase, EC 5.3.1.14
   L-Rhamnose ⇌ L-Rhamnulose  (cytosol)
   Genes: BN6468_RS01975 or BN6468_RS02080

10. rhamnulokinase, EC 2.7.1.5
   ATP + L-Rhamnulose → ADP + H+ + L-Rhamnulose 1-phosphate  (cytosol)
   Genes: BN6468_RS11815 or BN6468_RS01970 or BN6468_RS06335

11. D-Sorbitol Dehydrogenase (D-Fructose Producing), EC 1.1.1.14, 1.1.1.15
   NAD+ + D-glucitol → D-Fructose + H+ + NADH  (cytosol)
   Genes: BN6468_RS04670 or BN6468_RS05605

12. Hexokinase (D-Fructose:ATP), EC 2.7.1.1, 2.7.1.4
   ATP + D-Fructose → ADP + D-Fructose 6-phosphate + H+  (cytosol)
   Genes: BN6468_RS00195

13. xylose isomerase, EC 5.3.1.5
   D-glucose ⇌ D-Fructose  (cytosol)
   Genes: BN6468_RS05135 or BN6468_RS06315

14. L-sorbose 1-phosphate reductase, EC 1.1.1.-
   NADPH + L-Sorbose 1-phosphate ⇌ NADP+ + D-Sorbitol 6-phosphate  (cytosol)
   Genes: BN6468_RS08385

Genes: BN6468_RS05115, BN6468_RS01535, BN6468_RS08350, BN6468_RS06230, BN6468_RS07610, BN6468_RS00195, BN6468_RS05140, BN6468_RS01430, BN6468_RS01425, BN6468_RS06640, BN6468_RS10685, BN6468_RS06735, BN6468_RS01420, BN6468_RS01975, BN6468_RS02080, BN6468_RS11815, BN6468_RS01970, BN6468_RS06335, BN6468_RS04670, BN6468_RS05605, BN6468_RS08360, BN6468_RS08385, BN6468_RS05135, BN6468_RS06315

Subsystem: Fructose and mannose metabolism